Ubiquitin mediated proteolysis - Lineus longissimus (bootlace worm)
KEGG pathway llon04120
Organism: Lineus longissimus (bootlace worm) (Eukaryotes > Animals > other Protostomes > Ribbon worms)
Derived from the reference map by orthology, which does not show that the pathway is active here.
Class: Genetic Information Processing > Folding, sorting and degradation

Genes:
- 135493061: polyubiquitin-A [K08770]
- 135493153: polyubiquitin [K08770]
- 135502190: ubiquitin-ribosomal protein eL40 fusion protein [K02927]
- 135485543: ubiquitin-ribosomal protein eS31 fusion protein [K02977]
- 135490737: ubiquitin-like modifier-activating enzyme 1 isoform X1 [K03178; EC 6.2.1.45]
- 135485275: SUMO-activating enzyme subunit 1-like [K10684; EC 6.2.1.45]
- 135495699: SUMO-activating enzyme subunit 2-like [K10685; EC 6.2.1.45]
- 135490980: NEDD8-activating enzyme E1 catalytic subunit-like isoform X1 [K10686; EC 6.2.1.64]
- 135482741: ubiquitin-like modifier-activating enzyme 6 [K10699; EC 6.2.1.45]
- 135493164: ubiquitin-conjugating enzyme E2 [K10573; EC 2.3.2.23]
- 135495622: ubiquitin-conjugating enzyme E2 C-like [K06688; EC 2.3.2.23]
